Pyridoxal 5'-phosphate biosynthesis in Glaciihabitans arcticus

Class: Cofactor biosynthesis. Proteins placed by automatic annotation (unreviewed entries).

Member: pyridoxal 5'-phosphate synthase (glutamine hydrolyzing) (EC 4.3.3.6). Genes: pdxS (EYE40_04900, A0A4Q9GX05)
  aldehydo-D-ribose 5-phosphate + D-glyceraldehyde 3-phosphate + L-glutamine = pyridoxal 5'-phosphate + L-glutamate + phosphate + 3 H2O + H(+) [RHEA:31507]
Member: pyridoxal 5'-phosphate synthase (glutamine hydrolyzing) (EC 4.3.3.6); glutaminase (EC 3.5.1.2). Genes: pdxT (EYE40_04895, A0A4V2JET2)
  aldehydo-D-ribose 5-phosphate + D-glyceraldehyde 3-phosphate + L-glutamine = pyridoxal 5'-phosphate + L-glutamate + phosphate + 3 H2O + H(+) [RHEA:31507]
  L-glutamine + H2O = L-glutamate + NH4(+) [RHEA:15889]
